EMBL GEMs Demetria terragena DSM 11295: Anaplerotic Reactions
Organism: Demetria terragena DSM 11295
7 reactions and 9 genes.
The model file names no subsystems; reactions are grouped by the subsystem or pathway that their identifiers have in BiGG, VMH, KEGG or MetaCyc, so a group may be only a fragment of its pathway.

1. Isocitrate lyase, EC 4.1.3.1
   Isocitrate -> Glyoxylate + Succinate  (cytosol)
   Genes: WP_018155526.1

2. Malate synthase, EC 2.3.3.9
   Acetyl-CoA + Glyoxylate + H2O -> CoA + H+ + L-Malate  (cytosol)
   Genes: WP_018155050.1 or WP_018155525.1

3. Malic enzyme (NADP), EC 1.1.1.40
   L-Malate + NADP+ -> CO2 + NADPH + Pyruvate  (cytosol)
   Genes: WP_018157377.1

4. Inorganic diphosphatase, EC 3.6.1.1
   H2O + Diphosphate -> H+ + 2 Phosphate  (cytosol)
   Genes: WP_018157082.1 or WP_018157166.1 or WP_018158245.1

5. Inorganic triphosphatase, EC 3.6.1.25
   H2O + Inorganic triphosphate -> H+ + Phosphate + Diphosphate  (cytosol)
   Genes: WP_018157082.1

6. Phosphoenolpyruvate carboxylase, EC 4.1.1.31
   CO2 + H2O + Phosphoenolpyruvate -> H+ + Oxaloacetate + Phosphate  (cytosol)
   Genes: WP_018157636.1

7. Phosphoenolpyruvate carboxykinase, EC 4.1.1.49
   ATP + Oxaloacetate -> ADP + CO2 + Phosphoenolpyruvate  (cytosol)
   Genes: WP_018155822.1